MapMan bin: Protein homeostasis > ubiquitin-proteasome system > ubiquitin-fold protein conjugation > SUMO conjugation (sumoylation) > SUMO conjugation E2 enzyme (SCE1)
Species: Solanum lycopersicum
Database: MapMan bin assignment (PLAZA 5.0)
Identifier: 19.2.2.2.3
Parent bin: Protein homeostasis > ubiquitin-proteasome system > ubiquitin-fold protein conjugation > SUMO conjugation (sumoylation)

Genes assigned to this bin (6):
- LOC101244048 (SUMO-conjugating enzyme SCE1)
- LOC101247296 (SUMO-conjugating enzyme SCE1)
- LOC101248192 (SUMO-conjugating enzyme SCE1)
- LOC101260621 (SUMO-conjugating enzyme SCE1-like)
- Solyc03g112720.4
- Solyc07g021660.2
